Organism: Utricularia gibba
Source: MapMan bin assignment (PLAZA 5.0)

Subunit 1 (1):
unitig_22.g5477

MapMan bin: RNA biosynthesis > DNA-dependent RNA polymerase (Pol) complexes > Pol IV catalytic components
Identifier: 15.1.4
Parent bin: RNA biosynthesis > DNA-dependent RNA polymerase (Pol) complexes
Child terms with annotated genes: RNA biosynthesis > DNA-dependent RNA polymerase (Pol) complexes > Pol IV catalytic components > subunit 1 (1)
